A KEGG organism pathway
Organism: Mycobacteroides chelonae (Prokaryotes > Bacteria > Actinomycetota > Mycobacteroides)
The steps and any description are KEGG's general ones. This genome's genes are matched to them by orthology.
Only part of this genome's gene assignments is listed here.

## Reactions
3-Oxopropanoate => Acetyl-CoA. 3-Oxopropanoate + CoA + NAD+ <=> Acetyl-CoA + CO2 + NADH + H+ (R00705, EC 1.2.1.18, 1.2.1.27). Catalysed by malonate-semialdehyde dehydrogenase (acetylating) / methylmalonate-semialdehyde dehydrogenase: BB28_05905.
3-Oxopropanoate => Acetyl-CoA. 3-Oxopropanoate + CoA + NADP+ <=> Acetyl-CoA + CO2 + NADPH + H+ (R00706, EC 1.2.1.18). Catalysed by malonate-semialdehyde dehydrogenase (acetylating) / methylmalonate-semialdehyde dehydrogenase: BB28_05905.
Glycerone phosphate => D-Glyceraldehyde 3-phosphate. D-Glyceraldehyde 3-phosphate <=> Glycerone phosphate (R01015, EC 5.3.1.1). Catalysed by triosephosphate isomerase (TIM): BB28_13850.
1D-myo-Inositol 3-phosphate => 1-Phosphatidyl-1D-myo-inositol 3-phosphate. 1D-myo-Inositol 3-phosphate + CDP-diacylglycerol <=> 1-Phosphatidyl-1D-myo-inositol 3-phosphate + CMP (R13328, EC 2.7.8.-). Catalysed by phosphatidylinositol phosphate synthase: BB28_14495.
D-Glucose 6-phosphate <=> 1D-myo-Inositol 3-phosphate (R07324, EC 5.5.1.4). Catalysed by myo-inositol-1-phosphate synthase: BB28_24600.

The pathway described above: Inositol phosphate metabolism - Mycobacteroides chelonae
KEGG pathway mche00562
Class: Metabolism > Carbohydrate metabolism
